Organism: Ananas comosus
Source: MapMan bin assignment (PLAZA 5.0)

Subunit alpha (4):
Aco009950, Aco016751, Aco017704, LOC109721945

Subunit beta (2):
- LOC109717350 (probable mitochondrial-processing peptidase subunit beta, mitochondrial)
- LOC109721529 (probable mitochondrial-processing peptidase subunit beta, mitochondrial)

MapMan bin: Cellular respiration > oxidative phosphorylation > cytochrome c reductase complex > peptidase component MPP heterodimer
Identifier: 2.4.3.3
Parent bin: Cellular respiration > oxidative phosphorylation > cytochrome c reductase complex
Child terms with annotated genes: Cellular respiration > oxidative phosphorylation > cytochrome c reductase complex > peptidase component MPP heterodimer > subunit alpha (4); Cellular respiration > oxidative phosphorylation > cytochrome c reductase complex > peptidase component MPP heterodimer > subunit beta (2)
